One subsystem of EMBL GEMs Salinimicrobium terrae DSM 17865, a genome-scale metabolic model of Salinimicrobium terrae DSM 17865: 4 reactions and 1 gene.
The model file names no subsystems; reactions are grouped by the subsystem or pathway that their identifiers have in BiGG, VMH, KEGG or MetaCyc, so a group may be only a fragment of its pathway.

reaction | equation | compartment | EC | gene rule | PMID
Dehydroshikimate dehydratase | 3-Dehydroshikimate => H2O + 3,4-Dihydroxybenzoate | cytosol | 4.2.1.118 | - | -
Protocatechuate 3 4 dioxygenase | O2 + 3,4-Dihydroxybenzoate => 2 H+ + Cis,cis-Butadiene-1,2,4-tricarboxylate | cytosol | 1.13.11.3 | - | -
MUCCY kt | H+ + Cis,cis-Butadiene-1,2,4-tricarboxylate => 4-Carboxymuconolactone | cytosol | 5.5.1.2 | - | -
3-oxoadipate enol-lactone hydrolase | H2O + 5-Oxo-4,5-dihydrofuran-2-acetate => H+ + 3-Oxoadipate | cytosol | 3.1.1.24 | WP_029033939.1 | -

Subsystem: Aromatic Compounds Degradation, B Ketoadipate pathway